# Coenzyme metabolism > iron-sulfur cluster assembly machinery > mitochondrial ISC system > export machinery

Organism: Prasinoderma coloniale
Source: MapMan bin assignment (PLAZA 5.0)

Coenzyme metabolism > iron-sulfur cluster assembly machinery > mitochondrial ISC system > export machinery > sulfhydryl oxidase (ERV1) (1):
- PRCOL_00001319

Identifier: 7.11.2.3
Parent bin: Coenzyme metabolism > iron-sulfur cluster assembly machinery > mitochondrial ISC system
Child terms with annotated genes: Coenzyme metabolism > iron-sulfur cluster assembly machinery > mitochondrial ISC system > export machinery > sulfhydryl oxidase (ERV1) (1)
